Organism: Eragrostis curvula
Source: MapMan bin assignment (PLAZA 5.0)

Genes assigned to this bin (2):
- EJB05_01658
- EJB05_47637

MapMan bin: Amino acid metabolism > biosynthesis > aspartate family > aspartate-derived amino acids > isoleucine > dihydroxy-acid dehydratase
Identifier: 4.1.2.2.8.5
Parent bin: Amino acid metabolism > biosynthesis > aspartate family > aspartate-derived amino acids > isoleucine
